Hydrogen sulfide biosynthesis in Shewanella polaris

Class: Sulfur metabolism. Proteins placed by automatic annotation (unreviewed entries).

Sub-pathway: sulfite from sulfate
Step 1 of 3: sulfate adenylyltransferase (EC 2.7.7.4). Genes: cysN (FH971_03405, A0A4Y5YBN9), cysD (FH971_03400, A0A4Y5YC21)
  sulfate + ATP + H(+) = adenosine 5'-phosphosulfate + diphosphate [RHEA:18133]
Step 2 of 3: adenylyl-sulfate kinase (EC 2.7.1.25). Genes: cysC (FH971_03415, A0A4Y5YC67)
  adenosine 5'-phosphosulfate + ATP = 3'-phosphoadenylyl sulfate + ADP + H(+) [RHEA:24152]
Step 3 of 3: phosphoadenylyl-sulfate reductase (thioredoxin) (EC 1.8.4.8). Genes: cysH (FH971_03380, A0A4Y5YBD5)
  [thioredoxin]-disulfide + sulfite + adenosine 3',5'-bisphosphate + 2 H(+) = [thioredoxin]-dithiol + 3'-phosphoadenylyl sulfate [RHEA:11724]

Sub-pathway: hydrogen sulfide from sulfite (NADPH route)
Step 1 of 1: assimilatory sulfite reductase (NADPH) (EC 1.8.1.2). Genes: cysI (FH971_03375, A0A4Y5YBX9), FH971_03370 (A0A4Y5YBZ1)
  hydrogen sulfide + 3 NADP(+) + 3 H2O = sulfite + 3 NADPH + 4 H(+) [RHEA:13801]
